Gut microbiome atlas model msp_1428: Pentose phosphate pathway
Organism: unclassified Lachnospiraceae (metagenomic species pangenome msp_1428)
11 reactions.
The model file names no subsystems; reactions are grouped by the subsystem or pathway that their identifiers have in BiGG, VMH, KEGG or MetaCyc, so a group may be only a fragment of its pathway.

reaction | equation | compartment | EC | gene rule | PMID
rxn00772: ATP:D-ribose 5-phosphotransferase | ATP + D-Ribose → ADP + ribose-5-phosphate | cytosol | 2.7.1.15 | - | -
rxn00770: ATP:D-ribose-5-phosphate pyrophosphotransferase | ATP + ribose-5-phosphate → AMP + PRPP | cytosol | 2.7.6.1 | - | -
rxn00777: D-Ribose-5-phosphate ketol-isomerase | ribose-5-phosphate ⇌ D-Ribulose5-phosphate | cytosol | 5.3.1.6 | - | -
rxn01116: D-Ribulose-5-phosphate 3-epimerase | D-Ribulose5-phosphate ⇌ D-Xylulose5-phosphate | cytosol | 5.1.3.1 | - | -
rxn00778: D-Ribose 1,5-phosphomutase | Ribose 1-phosphate ⇌ ribose-5-phosphate | cytosol | 5.4.2.2, 5.4.2.7 | - | -
rxn00784: 2-Deoxy-D-ribose-5-phosphate acetaldehyde-lyase | deoxyribose-5-phosphate ⇌ Acetaldehyde + Glyceraldehyde3-phosphate | cytosol | 4.1.2.4 | - | -
rxn01200: Sedoheptulose-7-phosphate:D-glyceraldehyde-3-phosphate | Glyceraldehyde3-phosphate + Sedoheptulose7-phosphate → ribose-5-phosphate + D-Xylulose5-phosphate | cytosol | 2.2.1.1 | - | -
rxn03884: 2-dehydro-3-deoxy-D-gluconate-6-phosphate | 2-Keto-3-deoxy-6-phosphogluconate ⇌ Pyruvate + Glyceraldehyde3-phosphate | cytosol | 4.1.2.14 | - | -
rxn01275: ATP:D-Gluconate 6-phosphotransferase | ATP + GLCN → ADP + 6-Phospho-D-gluconate | cytosol | 2.7.1.12 | - | -
rxn01476: 6-Phospho-D-glucono-1,5-lactone lactonohydrolase | H2O + 6-phospho-D-glucono-1-5-lactone → H+ + 6-Phospho-D-gluconate | cytosol | 3.1.1.31 | - | -
rxn08647: glycerate kinase | ATP + Glycerate → ADP + 2-Phospho-D-glycerate | cytosol | 2.7.1.31 | - | -